panAsp_v2 (panAsp-GEM): Disaccharide metabolism (Trehalose, Maltose, Lactose)
Organism: Aspergillus oryzae
9 reactions and 21 genes.

1. Alpha, alpha -trehalose-phosphate synthase (UDP-forming) (r315), EC 2.4.1.15
   alpha-D-glucose 6-phosphate + UDP-glucose => alpha,alpha'-trehalose 6-phosphate + UDP  (cytoplasm)
   Genes: AO090003000417;AO090005001530 and AO090003000417;AO090005001530 and AO090005001531 and AO090020000035 and AO090026000819 and AO090026000820 and AO090102000159;AO090011000109

2. Trehalose-phosphatase (r316), EC 3.1.3.12
   H2O + alpha,alpha'-trehalose 6-phosphate => phosphate + alpha,alpha-trehalose  (cytoplasm)
   Genes: AO090020000035

3. Trehalase (r317), EC 3.2.1.28
   H2O + alpha,alpha-trehalose => 2 D-glucose  (cytoplasm)
   Genes: AO090009000215

4. Trehalose synthase (r319), EC 5.4.99.16
   alpha,alpha-trehalose <=> maltose  (cytoplasm)
   Genes: AO090103000417

5. Alpha-glucosidase (r320), EC 3.2.1.20
   H2O + maltose => 2 alpha-D-glucose  (cytoplasm)
   Genes: AO090038000471;AO090005001084;AO090038000473;AO090038000474 or AO090023000288;AO090023000290;AO090023000289 or AO090103000129;AO090038000234

6. Trehalase (r318), EC 3.2.1.28
   H2O + alpha,alpha-trehalose => 2 D-glucose  (extracellular)
   Genes: AO090120000052;AO090120000053;AO090005001192

7. Alpha-glucosidase (r321), EC 3.2.1.20
   H2O + maltose => 2 alpha-D-glucose  (extracellular)
   Genes: AO090038000471;AO090005001084;AO090038000473;AO090038000474 or AO090003001209 or cluster_3055

8. Beta-galactosidase (r326), EC 3.2.1.23
   H2O + lactose => D-galactose + alpha-D-glucose  (extracellular)
   Genes: AO090012000745;AO090012000746;AO090012000744 or AO090003000042;AO090003000041 or AO090120000158 or AO090012000445 or AO090701000770;AO090701000771;AO090701000772;AO090701000768

9. Beta-galactosidase (r331), EC 3.2.1.23
   H2O + lactose => D-galactose + alpha-D-glucose  (cytoplasm)
   Genes: AO090001000259 or AO090012000390;AO090012000389;AO090012000392